Organism: Secale cereale
Source: MapMan bin assignment (PLAZA 5.0)

Genes assigned to this bin (10):
GWHGASIY014887, GWHGASIY014888, GWHGASIY034440, GWHGASIY034441, GWHGASIY040707, GWHGASIY040708, GWHGASIY040709, GWHGASIY042017, GWHGASIY042116, GWHGASIY042117

MapMan bin: Phytohormone action > brassinosteroid > biosynthesis > 6-deoxocastasterone 6-oxidase (BR6OX)
Identifier: 11.3.1.5
Parent bin: Phytohormone action > brassinosteroid > biosynthesis
